# Secondary metabolism > terpenoids > carotenoid biosynthesis > xanthophylls > carotenoid hydroxylase activities > carotenoid epsilon-ring hydroxylase (LUT1)

Organism: Brassica napus
Source: MapMan bin assignment (PLAZA 5.0)

Genes assigned to this bin (2):
- C06p21010
- A07p21400

Identifier: 9.1.6.2.1.3
Parent bin: Secondary metabolism > terpenoids > carotenoid biosynthesis > xanthophylls > carotenoid hydroxylase activities
